# Solute transport > carrier-mediated transport > MFS superfamily > OCT family > organic cation transporter (OCT)

Organism: Coffea canephora
Source: MapMan bin assignment (PLAZA 5.0)

Genes assigned to this bin (7):
Cc06_g23550, Cc04_g08760, Cc06_g23540, Cc05_g13050, Cc08_g05460, Cc06_g23560, Cc06_g23570

Identifier: 24.2.2.3.2
Parent bin: Solute transport > carrier-mediated transport > MFS superfamily > OCT family
